Organism: Pseudomonas duriflava. Proteins placed by automatic annotation (unreviewed entries).

Member: dTDP-4-dehydrorhamnose reductase (EC 1.1.1.133). Genes: IQ22_03756 (A0A562Q3W2), IQ22_02539 (A0A562QB12), IQ22_00862 (A0A562QLR0)
  dTDP-beta-L-rhamnose + NADP(+) = dTDP-4-dehydro-beta-L-rhamnose + NADPH + H(+) [RHEA:21796]

Pathway: LPS O-antigen biosynthesis (bacterial outer membrane biogenesis) in Pseudomonas duriflava.
